Organism: Cellvibrio mixtus. Proteins placed by automatic annotation (unreviewed entries).

Member: anhydro-N-acetylmuramic acid kinase (EC 2.7.1.170). Genes: anmK (CBP51_07630, A0A266QAE8)
  1,6-anhydro-N-acetyl-beta-muramate + ATP + H2O = N-acetyl-D-muramate 6-phosphate + ADP + H(+) [RHEA:24952]

Pathway: 1,6-anhydro-N-acetylmuramate degradation (amino-sugar metabolism) in Cellvibrio mixtus.
